# Cell wall organisation > cutin and suberin > export

Organism: Aegilops tauschii
Source: MapMan bin assignment (PLAZA 5.0)

Cell wall organisation > cutin and suberin > export > suberin/cutin lipid exporter (DSO) (2):
AET1Gv20423600 AET2Gv20837000

Cell wall organisation > cutin and suberin > export > wax lipid exporter (CER5) (1):
- AET1Gv20315400

Cell wall organisation > cutin and suberin > export > cuticular lipid transfer accessory factor (LTPG) (1):
- AET7Gv20641200

Identifier: 21.9.4
Parent bin: Cell wall organisation > cutin and suberin
Child terms with annotated genes: Cell wall organisation > cutin and suberin > export > suberin/cutin lipid exporter (DSO) (2); Cell wall organisation > cutin and suberin > export > wax lipid exporter (CER5) (1); Cell wall organisation > cutin and suberin > export > cuticular lipid transfer accessory factor (LTPG) (1)
